superpathway of scopolin and esculin biosynthesis

Organism: Fragaria vesca subsp. Vesca
Source: Fvesca_vescaCyc enzyme list, placed on PMN pathways by enzyme name (computationally predicted pathway/genome database)

Identifier: PWY-7186
Synonyms: post-harvest physiological deterioration hydroxycoumarin and hydrocycoumarin glucoside biosynthesis; PPD hydroxycoumarin and hydrocycoumarin glucoside biosynthesis
Pathway class: Coumarins Biosynthesis
Sub-pathways: phenylpropanoid biosynthesis, initial reactions

Summary (from the reference record of this pathway):
General Background In cassava, rapid post-harvest physiological deterioration (PPD) causes significant losses for farmers each year. Cassava is an important staple food crop in developing countries and serves as the second highest source of calories in sub-Saharan Africa. Unfortunately, around a quarter of the annual cassava crop can be lost due to PPD in Africa [PMID 21526968]. Therefore, efforts are underway to characterize the biochemical pathways that contribute to PPD. The formation of scopolin,scopoletin, esculin, and esculetin begins in cassava plants shortly after they are cut and there is strong evidence that scopoletin contributes to the deterioration of cassava tubers. Scopoletin (7-hydroxy-6-methoxy coumarin) is a hydroxycoumarin. It is found in a number of plant species including Arabidopsis, cassava, sweet potato, sunflower, cotton and tobacco [PMID 19004461, 18547395]. Scopoletin is thought to be involved in plant defense responses. In tobacco, accumulation of scopoletin was shown to strongly correlate with tobacco mosaic virus-induced localized acquired resistance [PMID 12060240]. Scopoletin appears to have many pharmacological effects as well, such as antidepressant [PMID 20599906], anti-arthritic [PMID 21078410],and anti-gastro-esophageal inflammatory [PMID 21163341]. It may also help to ameliorate insulin resistance [PMID 20886413] treat of hypertriglyceridemia [PMID 17786283]. In addition, it was also shown to have antitermite activity [PMID 20563628]. About This Pathway Despite the importance of this pathway for plant and human health, many details on the reactions and enzymes involved in scopolin and scopoletin biosynythesis remain unclear, and may differ between different species. The first reaction, presumably catalyzed by a phenylalanine ammonia lyase in cassava, is likely found in all species. However, the downstream reactions including hydroxylations, isomerizations, etc., are generally less-well characterized and likely less conserved. For instance, genetic and biochemical evidence in Arabidopsis support the conclusion that in this species scopoletin is derived from feruloyl-CoA, not ferulate [PMID 18547395], as shown in the scopoletin biosynthesis parthway. However, experiments carried out using isotopically labeled substrates did not reveal a CoA dependence for scopolin biosynthesis in cassava as depicted in this pathway [PMID 19004461]. At least three different biosynthetic routes for scopolin have been suggested [PMID 19004461] however, isotopic feeding experiments reveal that the dominant pathway for scopolin biosynthesis proceeds through ferulate. In contrast, esculetin and esculin are primarily made via 2'4'-dihydroxycinnamate. Only a small amount of esculetin is methylated to form scopoletin in Manihot esculenta [PMID 19004461].

Reaction steps:
[phenylpropanoid biosynthesis, initial reactions]
1. L-phenylalanine => trans-cinnamate + ammonium (EC 4.3.1.25, 4.3.1.24; PHENYLALANINE-AMMONIA-LYASE-RXN)
   enzyme: phenylalanine ammonia-lyase, encoded by FvH4_7g19130, FvH4_6g16060
2. H+ + trans-cinnamate + dioxygen + NADPH => H2O + NADP+ + 4-coumarate (EC 1.14.13.11; TRANS-CINNAMATE-4-MONOOXYGENASE-RXN)
   enzyme: cinnamate 4-hydroxylase, encoded by FvH4_3g40570, FvH4_4g06180
3. 4-coumarate => (E)-2,4-dihydroxycinnamate (EC 1; RXN-14167)
   no enzyme is linked to this step in the database
4. (E)-2,4-dihydroxycinnamate => (Z)-2,4-dihydroxycinnamate (EC 5.2; RXN-14166)
   no enzyme is linked to this step in the database
5. (Z)-2,4-dihydroxycinnamate => umbelliferone (RXN-14168)
   no enzyme is linked to this step in the database
6. umbelliferone => esculetin (RXN-14165)
   no enzyme is linked to this step in the database
7. S-adenosyl-L-methionine + esculetin => scopoletin + S-adenosyl-L-homocysteine + H+ (EC 2.1.1; RXN-13473)
   no enzyme is linked to this step in the database
8. H+ + 4-coumarate + NADPH + dioxygen => trans-caffeate + H2O + NADP+ (EC 1.14.14.96; RXN-1103)
   enzyme: 4-coumarte,NADPH:oxygen oxidoreductase (3-hydroxylating), encoded by FvH4_4g17210
   follows step 2
9. S-adenosyl-L-methionine + trans-caffeate => H+ + ferulate + S-adenosyl-L-homocysteine (EC 2.1.1.68; RXN-1104)
   enzyme: caffeate O-methyltransferase, encoded by FvH4_7g32990, FvH4_5g10440, FvH4_1g06840, FvH4_1g06841, FvH4_1g06851, FvH4_1g06860, FvH4_1g06880, FvH4_1g06890, FvH4_1g13960, FvH4_1g14010, FvH4_1g14011
10. ferulate + 2-oxoglutarate + dioxygen => (E)-6'-hydroxyferulate + succinate + CO2 (RXN-14071)
   no enzyme is linked to this step in the database
11. (E)-6'-hydroxyferulate => (Z)-6'-hydroxyferulate (EC 5.2; RXN-14070)
   no enzyme is linked to this step in the database
12. (Z)-6'-hydroxyferulate => scopoletin (RXN-14072)
   no enzyme is linked to this step in the database
13. UDP-α-D-glucose + scopoletin => H+ + scopolin + UDP (EC 2.4.1.128; SCOPOLETIN-GLUCOSYLTRANSFERASE-RXN)
   no enzyme is linked to this step in the database
   follows step 7
14. esculetin + D-glucopyranose <=> esculin + H2O (EC 2.4.1; RXN-13470)
   no enzyme is linked to this step in the database
   follows step 6

Genes (16): FvH4_7g19130, FvH4_6g16060, FvH4_3g40570, FvH4_4g06180, FvH4_4g17210, FvH4_7g32990, FvH4_5g10440, FvH4_1g06840, FvH4_1g06841, FvH4_1g06851, FvH4_1g06860, FvH4_1g06880, FvH4_1g06890, FvH4_1g13960, FvH4_1g14010, FvH4_1g14011
